1499973.35 (emmamglass/ProbioticsAndWomensHealth): Starch and sucrose metabolism
Organism: Escherichia marmotae
17 reactions and 29 genes.
The model file names no subsystems; reactions are grouped by the subsystem or pathway that their identifiers have in BiGG, VMH, KEGG or MetaCyc, so a group may be only a fragment of its pathway.
The model names genes by KEGG entries, such as ema:C1192_01295. These are probably homologs, not this organism's own genes.

1. D-Glucoside glucohydrolase (rxn06403_c), EC 3.2.1.21
   D-Glucoside + H2O <=> D-Glucose + ROH  (cytosol)
   Genes: ema:C1192_01295 or now:GBF35_11770 or noa:BKM31_32915

2. Alpha,Alpha-Trehalase (Vacuolar) (rxn30442_c), EC 3.2.1.28
   H2O + TRHL <=> 2 D-Glucose  (cytosol)
   Genes: ema:C1192_06150 or ema:C1192_15555 or lss:NCTC12082_01282

3. Cellobiose Glucohydrolase (rxn33580_c), EC 3.2.1.21
   CELB + H2O <=> 2 beta-D-Glucose  (cytosol)
   Genes: ema:C1192_01295 or now:GBF35_11770 or noa:BKM31_32915

4. Protein-N(pai)-phosphohistidine:sugar N(pai)-phosphotransferase (rxn15449_c), EC 2.7.1.69
   Maltose + Protein N-pros-phosphohistidine <=> maltose-6-phosphate + Protein histidine  (cytosol)
   Genes: ema:C1192_04150 or eco:b2417

5. rxn11965 (rxn11965_c), EC 2.7.1.69
   TRHL + Protein N-pros-phosphohistidine <=> Trehalose 6-phosphate + Protein histidine  (cytosol)
   Genes: ema:C1192_19615 or eco:b2417

6. R06228 (rxn38812_c), EC 3.1.3.12
   Trehalose 6-phosphate + H2O <=> TRHL + Phosphate  (cytosol)
   Genes: ema:C1192_02420

7. Udpglucose:D-Glucose-6-Phosphate 1-Alpha-D-Glucosyltransferase, Nucleus (rxn35505_c), EC 2.4.1.15
   UDP-glucose + 6-O-phosphonato-alpha-D-glucopyranose <=> UDP + Trehalose 6-phosphate  (cytosol)
   Genes: ema:C1192_02425

8. Alpha,Alpha-Trehalose-6-Phosphate Phosphoglucohydrolase (rxn15073_c), EC 3.2.1.122
   H2O + Trehalose 6-phosphate <=> ALPHA-D-GLUCOSE + 6-O-phosphonato-alpha-D-glucopyranose  (cytosol)
   Genes: ema:C1192_19620

9. maltose glucohydrolase (rxn32595_c), EC 3.2.1.20
   H2O + Maltose <=> 2 ALPHA-D-GLUCOSE  (cytosol)
   Genes: saca:FFV09_16835 or ema:C1192_10650 or sna:Snas_3307

10. R06088 (rxn28256_c), EC 3.2.1.20, 3.2.1.26, 3.2.1.48
   H2O + Sucrose <=> FRUCTOSE + ALPHA-D-GLUCOSE  (cytosol)
   Genes: saca:FFV09_16835 or ema:C1192_10650 or kpj:N559_3834 or sna:Snas_3307

11. Hexokinase (rxn38344_c), EC 2.7.1.1, 2.7.1.4
   ATP + FRUCTOSE <=> ADP + H+ + 6-O-phosphonato-beta-D-fructofuranose  (cytosol)
   Genes: ema:C1192_10690

12. beta-D-Glucose 1-phosphate 1,6-phosphomutase (rxn01967_c), EC 5.4.2.6
   beta-D-Glucose 1-phosphate <=> beta-D-Glucose 6-phosphate  (cytosol)
   Genes: sphz:E3D81_08055 or hyd:PK28_10660

13. UDP glucuronic epimerase (rxn38824_c), EC 5.1.3.6
   UDPglucuronate <=> UDPgalacturonate  (cytosol)
   Genes: bso:BSNT_09510 or deo:CAY53_10930 or sbc:SbBS512_E1204

14. 1,4-alpha-D-Glucan:orthophosphate alpha-D-glucosyltransferase (rxn31426_c), EC 2.4.1.1
   Amylose + Glucose-1-phosphate <=> Starch + Phosphate  (cytosol)
   Genes: ema:C1192_14955 or ema:C1192_15065 or ema:C1192_15080 or theu:HPC62_18380 or ema:C1192_14950

15. Adenosine Diphosphate Glucose Pyrophosphorylase (rxn19776_c), EC 2.7.7.27
   ATP + Glucose-1-phosphate => ADPglucose + PPi  (cytosol)
   Genes: ema:C1192_15075

16. Beta-Fructofuranosidase (rxn30018_c), EC 3.2.1.26
   6-Phosphosucrose + H2O <=> D-glucose-6-phosphate + D-Fructose  (cytosol)
   Genes: kpj:N559_3834

17. Sucrose-Phosphatase (rxn31919_c), EC 3.1.3.24
   H2O + 6-Phosphosucrose => Phosphate + Sucrose  (cytosol)
   Genes: nwr:E3U44_09995